Glycolysis in Rhodococcus tukisamuensis

Class: Carbohydrate degradation. Proteins placed by automatic annotation (unreviewed entries).

Sub-pathway: D-glyceraldehyde 3-phosphate and glycerone phosphate from D-glucose
Step 2 of 4: glucose-6-phosphate isomerase (EC 5.3.1.9). Genes: pgi (SAMN05444580_101885, A0A1G6PGJ0)
  alpha-D-glucose 6-phosphate = beta-D-fructose 6-phosphate [RHEA:11816]
Step 3 of 4: 6-phosphofructokinase (EC 2.7.1.11). Genes: pfkA (SAMN05444580_106191, A0A1G6XEC9)
  beta-D-fructose 6-phosphate + ATP = beta-D-fructose 1,6-bisphosphate + ADP + H(+) [RHEA:16109]
Step 4 of 4: fructose-bisphosphate aldolase (EC 4.1.2.13). Genes: SAMN05444580_10556 (A0A1G6VLR6)
  beta-D-fructose 1,6-bisphosphate = D-glyceraldehyde 3-phosphate + dihydroxyacetone phosphate [RHEA:14729]

Sub-pathway: D-glyceraldehyde 3-phosphate from glycerone phosphate
Step 1 of 1: triose-phosphate isomerase (EC 5.3.1.1). Genes: tpiA (SAMN05444580_10211, A0A1G6QDZ9)
  D-glyceraldehyde 3-phosphate = dihydroxyacetone phosphate [RHEA:18585]

Sub-pathway: pyruvate from D-glyceraldehyde 3-phosphate
Step 2 of 5: phosphoglycerate kinase (EC 2.7.2.3). Genes: pgk (SAMN05444580_10212, A0A1G6QCB7)
  (2R)-3-phosphoglycerate + ATP = (2R)-3-phospho-glyceroyl phosphate + ADP [RHEA:14801]
Step 3 of 5: phosphoglycerate mutase (2,3-diphosphoglycerate-dependent) (EC 5.4.2.11); phosphoglycerate mutase (2,3-diphosphoglycerate-independent) (EC 5.4.2.12). Genes: gpmA (SAMN05444580_105283, A0A1G6WAG4)
  (2R)-2-phosphoglycerate = (2R)-3-phosphoglycerate [RHEA:15901]
Step 4 of 5: phosphopyruvate hydratase (EC 4.2.1.11). Genes: eno (SAMN05444580_11161, A0A1G7AP14)
  (2R)-2-phosphoglycerate = phosphoenolpyruvate + H2O [RHEA:10164]
Step 5 of 5: pyruvate kinase (EC 2.7.1.40). Genes: SAMN05444580_10873 (A0A1G6Z3S9)
  pyruvate + ATP = phosphoenolpyruvate + ADP + H(+) [RHEA:18157]
